Organism: Brachyspira pilosicoli B2904
Category: Metabolite Pathway / Metabolic
Propagated by homology from SMP0001750

Description
Dihydrofolic acid, a product of the folate biosynthesis pathway, can be metabolized by multiple enzymes. Dihydrofolic acid can be reduced by a NADP-driven dihydrofolate reductase resulting in a NADPH, hydrogen ion and folic acid. Dihydrofolic acid can also be reduced by an NADPH-driven dihydrofolate reductase resulting in a NADP and a tetrahydrofolic acid. Folic acid can also produce a tetrahydrofolic acid through a NADPH-driven dihydrofolate reductase. Dihydrofolic acid also interacts with 5-thymidylic acid through a thymidylate synthase resulting in the release of dUMP and 5,10-methylene-THF Tetrahydrofolic acid can be converted into 5,10-methylene-THF through two different reversible reactions. Tetrahydrofolic acid interacts with a S-Aminomethyldihydrolipoylprotein through a aminomethyltransferase resulting in the release of ammonia, a dihydrolipoylprotein and 5,10-Methylene-THF Tetrahydrofolic acid interacts with L-serine through a glycine hydroxymethyltransferase resulting in a glycine, water and 5,10-Methylene-THF. The compound 5,10-methylene-THF reacts with an NADPH dependent methylenetetrahydrofolate reductase [NAD(P)H] resulting in NADP and 5-Methyltetrahydrofolic acid. This compound interacts with homocysteine through a methionine synthase resulting in L-methionine and tetrahydrofolic acid. Tetrahydrofolic acid can be metabolized into 10-formyltetrahydrofolate through 4 different enzymes: 1.- Tetrahydrofolic acid interacts with FAICAR through a phosphoribosylaminoimidazolecarboxamide formyltransferase resulting in a 1-(5'-Phosphoribosyl)-5-amino-4-imidazolecarboxamide and a 10-formyltetrahydrofolate 2.-Tetrahydrofolic acid interacts with 5'-Phosphoribosyl-N-formylglycinamide through a phosphoribosylglycinamide formyltransferase 2 resulting in a Glycineamideribotide and a 10-formyltetrahydrofolate 3.-Tetrahydrofolic acid interacts with Formic acid through a formyltetrahydrofolate hydrolase resulting in water and a 10-formyltetrahydrofolate 4.-Tetrahydrofolic acid interacts with N-formylmethionyl-tRNA(fMet) through a 10-formyltetrahydrofolate:L-methionyl-tRNA(fMet) N-formyltransferase resulting in a L-methionyl-tRNA(Met) and a 10-formyltetrahydrofolate 10-formyltetrahydrofolate can interact with a hydrogen ion through a bifunctional 5,10-methylene-tetrahydrofolate dehydrogenase resulting in water and 5,10-methenyltetrahydrofolic acid. Tetrahydrofolic acid can be metabolized into 5,10-methenyltetrahydrofolic acid by reacting with a 5'-phosphoribosyl-a-N-formylglycineamidine through a phosphoribosylglycinamide formyltransferase 2 resulting in water, glycineamideribotide and 5,10-methenyltetrahydrofolic acid. The latter compound can either interact with water through an aminomethyltransferase resulting in a N5-Formyl-THF, or it can interact with a NADPH driven bifunctional 5,10-methylene-tetrahydrofolate dehydrogenase resulting in a NADP and 5,10-Methylene THF.

Reactions among these elements
1. Homocysteine + 5-Methyltetrahydrofolic acid => L-Methionine + Tetrahydrofolic acid; enzyme: Methionine synthase, methionine synthase
2. Tetrahydrofolic acid + NADP <=> Dihydrofolic acid + NADPH; enzyme: Dihydrofolate reductase, dihydrofolate reductase
3. Dihydrofolic acid + NADP <=> Folic acid + NADPH; enzyme: Dihydrofolate reductase, dihydrofolate reductase
4. Folic acid + 2 NADPH + 2 Hydrogen Ion => Tetrahydrofolic acid + 2 NADP; enzyme: dihydrofolate reductase
5. L-Serine + Tetrahydrofolic acid => Water + Glycine + 5,10-Methylene-THF; enzyme: Serine hydroxymethyltransferase
6. dUMP + 5,10-Methylene-THF => 5-Thymidylic acid + Dihydrofolic acid; enzyme: Thymidylate synthase, thymidylate synthase
7. Glycine + Water + 5,10-Methylene-THF => L-Serine + Tetrahydrofolate; enzyme: Serine hydroxymethyltransferase

Proteins
L-lactate dehydrogenase; Bifunctional protein folD; Decarboxylase ; Phosphoribosylglycinamide formyltransferase; Bifunctional purine biosynthesis protein PURH; Methionyl-tRNA formyltransferase; Methionine synthase; Methyltransferase; Thymidylate synthase; Serine hydroxymethyltransferase; Dihydrofolate reductase

Genes in the diagram
ldh, folD, purN, pur9, metH, thyA, glyA, folA, cheX

Compounds and other labels in the diagram
1-(5'-Phosphoribosyl)-5-amino-4-imidazolecarboxamide; 10-Formyltetrahydrofolate; 4-Amino-4-deoxy-L-arabinose; 5'-phosphoribosyl-a-N-formylglycineamidine; 5'-Phosphoribosyl-N-formylglycinamide; 5,10-Methenyltetrahydrofolic acid; 5,10-Methylene-THF; 5-Methyltetrahydrofolic acid; 5-Thymidylic acid; Ammonia; Dihydrofolic acid; dihydrolipoylprotein; FAICAR; Folic acid; Formic acid; Glycine; Glycineamideribotide; Homocysteine; Hydrogen Ion; L-Methionine; L-methionyl-tRNA(Met); L-Serine; N-formylmethionyl-tRNA(fMet); N5-Formyl-THF; NADP; NADPH; Protein; S-Aminomethyldihydrolipoylprotein;; Tetrahydrofolate; Tetrahydrofolic acid; UDP-4-Deoxy-4-formamido-β-L-arabinose; Water

Pathway: One Carbon Pool by Folate (SMP0532902)